Reactions with no subsystem in Veillonella ratti ACS-216-V-Col6b
Subsystem of AGORA 1.03 Veillonella ratti ACS-216-V-Col6b, a genome-scale metabolic model of Veillonella ratti ACS-216-V-Col6b. It holds 9 reactions and 14 genes.

1. ATP synthase (four protons for one ATP) (ATPS4)
   ADP [cytosol] + 4 H+ [extracellular space] + phosphate [cytosol] -> ATP [cytosol] + H2O [cytosol] + 3 H+ [cytosol]
   Genes: 883156.3.peg.1115 and 883156.3.peg.1116 and 883156.3.peg.1117 and 883156.3.peg.1118 and 883156.3.peg.1119 and 883156.3.peg.1120 and 883156.3.peg.1121 and 883156.3.peg.1122

2. cytochrome oxidase bd (ubiquinol-8: 2 protons) (CYTBD)
   2 H+ [cytosol] + 0.5 O2 [cytosol] + Ubiquinol-8 [cytosol] -> H2O [cytosol] + 2 H+ [extracellular space] + Ubiquinone-8 [cytosol]
   Genes: 883156.3.peg.289 and 883156.3.peg.290

3. formate dehydrogenase (quinone-8: 2 protons) (FDH2), EC 1.2.2.1
   Formate [cytosol] + 3 H+ [cytosol] + Ubiquinone-8 [cytosol] -> CO2 [cytosol] + 2 H+ [extracellular space] + Ubiquinol-8 [cytosol]
   Genes: unknown gene and g.28045.CDS.1616 and unknown genes

4. hydrogen:ferredoxin oxidoreductase (HYD4)
   Reduced ferredoxin -> Oxidized ferredoxin + Hydrogen  (cytosol)

5. hydrogenase (ubiquinone-8: 2 protons) (HYD1)
   Hydrogen [cytosol] + 2 H+ [cytosol] + Ubiquinone-8 [cytosol] -> 2 H+ [extracellular space] + Ubiquinol-8 [cytosol]
   Genes: (g.28045.CDS.677 and g.28045.CDS.624) or unknown genes and g.28045.CDS.445 and unknown genes

6. Hydrogenase (menaquinone8: 2 protons) (HYD2)
   Hydrogen [cytosol] + 2 H+ [cytosol] + Menaquinone 8 [cytosol] -> 2 H+ [extracellular space] + Menaquinol 8 [cytosol]
   Genes: g.28045.CDS.677 and g.28045.CDS.624

7. cytochrome oxidase bd (menaquinol-8: 2 protons) (CYTBD2)
   2 H+ [cytosol] + Menaquinol 8 [cytosol] + 0.5 O2 [cytosol] -> H2O [cytosol] + 2 H+ [extracellular space] + Menaquinone 8 [cytosol]
   Genes: 883156.3.peg.289 and 883156.3.peg.290

8. biomass284
   0.0030965 10-Formyltetrahydrofolate + 0.0030965 2-Demethylmenaquinone 8 + 0.0030965 5-Methyltetrahydrofolate + 0.0030965 acyl carrier protein + 0.025011 Peptidoglycan polymer (n subunits) + 0.0030965 Adenosylcobalamin + 0.42793 L-alanine + 0.0030965 S-Adenosyl-L-methionine + 0.2467 L-argininium(1+) + 0.20083 L-asparagine + 0.20083 L-aspartate(1-) + 40.1102 ATP + 0.0030965 calcium(2+) + 0.0030965 Chloride + 0.010648 cardiolipin (tetraoctadecanoyl, n-C18:0) + 0.010648 cardiolipin (14-methyl-hexadecanoyl, anteiso-C17) + 0.010648 cardiolipin (15-methyl-hexadecanoyl, iso-C17) + 0.0030965 CoA + 0.0030965 Co2+ + 0.025011 core oligosaccharide lipid A + 0.084104 CTP + 0.0030965 Cu2+ + 0.076146 L-cysteine + 0.018656 dATP + 0.013388 dCTP + 0.013388 dGTP + DNA replication + 0.018656 dTTP + 0.0030965 FAD + 0.0030965 Fe2+ + 0.0030965 Fe3+ + 0.21909 L-glutamine + 0.21909 L-glutamate(1-) + 0.50987 Glycine + 0.0030965 Reduced glutathione + 0.13541 GTP + 35.5403 H2O + 0.079264 L-histidine + 0.2418 L-isoleucine + 0.0030965 potassium + 0.37539 L-leucine + 0.28544 L-lysinium(1+) + 0.1278 L-methionine + 0.0030965 magnesium + 0.0030965 Mn2+ + 0.0030965 Menaquinone 8 + 0.0030965 NAD+ + 0.0030965 NADP+ + 0.010648 phosphatidylethanolamine (dioctadecanoyl, n-C18:0) + 0.010648 Phosphatidylethanolamine (14-methyl-hexadecanoyl, anteiso-C17) + 0.010648 Phosphatidylethanolamine (15-methyl-hexadecanoyl, iso-C17) + 0.010648 Phosphatidylglycerol (dioctadecanoyl, n-C18:0) + 0.010648 Phosphatidylglycerol (14-methyl-hexadecanoyl, anteiso-C17) + 0.010648 Phosphatidylglycerol (15-methyl-hexadecanoyl, iso-C17) + 0.15452 L-phenylalanine + 0.0030965 Protoheme + 0.18435 L-proline + Protein biosynthesis + 0.0030965 Putrescine + 0.0030965 Pyridoxal 5-phosphate + 0.0030965 Ubiquinone-8 + 0.0030965 Riboflavin + RNA transcription + 0.17946 L-serine + 0.0030965 Siroheme + 0.0030965 sulfate + 0.0030965 Spermidine + 0.0030965 5,6,7,8-Tetrahydrofolate + 0.0030965 Thiamine diphosphate + 0.21107 L-threonine + 0.047202 L-tryptophan + 0.12068 L-tyrosine + 0.025011 Undecaprenyl diphosphate + 0.090832 UTP + 0.35223 L-valine + 0.0030965 Zinc -> 0.025011 Peptidoglycan polymer (n-1 subunits) + 40 ADP + 0.0030965 apoprotein + Produced biomass + 0.0030965 Cobinamide + 0.0030965 5,6-Dimethylbenzimidazole + 40 H+ + 39.9969 phosphate + 0.48461 Diphosphate  (cytosol)

9. Hydrogenase (Demethylmenaquinone-8: 2 protons) (HYD3), EC 1.18.99.1
   2-Demethylmenaquinone 8 + Hydrogen -> 2-Demethylmenaquinol 8  (cytosol)
   Genes: g.28045.CDS.677 and g.28045.CDS.624